One subsystem of Path2Models BMID000000141600, a genome-scale metabolic model of Pyrobaculum aerophilum (strain ATCC 51768 / IM2 / DSM 7523 / JCM 9630 / NBRC 100827): 3 reactions and 2 genes.
The model assigns no subsystems; reactions are grouped by the KEGG pathway of their KEGG reaction, so a group may be only a fragment of its pathway. Arrows are two-way because the pipeline did not curate directions.

1. R07899, EC 2.3.1.16
   CoA + OPC4-3-ketoacyl-CoA <=> acetyl-CoA(4-) + jasmonoyl-CoA  (intracellular)
   Genes: PAE_RS07210 or PAE_RS08270

2. R07895, EC 2.3.1.16
   CoA + OPC6-3-ketoacyl-CoA <=> acetyl-CoA(4-) + OPC4-CoA  (intracellular)
   Genes: PAE_RS07210 or PAE_RS08270

3. R07891, EC 2.3.1.16
   CoA + OPC8-3-ketoacyl-CoA <=> acetyl-CoA(4-) + OPC6-CoA  (intracellular)
   Genes: PAE_RS07210 or PAE_RS08270

Genes: PAE_RS07210, PAE_RS08270

Subsystem: alpha-Linolenic acid metabolism